MapMan bin: Cell cycle organisation > mitosis and meiosis > sister chromatid separation > cohesin dissociation > separase (ESP1)
Species: Aquilegia oxysepala
Database: MapMan bin assignment (PLAZA 5.0)
Identifier: 13.3.4.4.3
Parent bin: Cell cycle organisation > mitosis and meiosis > sister chromatid separation > cohesin dissociation

Genes assigned to this bin (3):
- Aqoxy3G00692
- Aqoxy3G00697
- Aqoxy7G02142
